498199.7 (emmamglass/ProbioticsAndWomensHealth): Nitrogen metabolism
Organism: Dietzia cercidiphylli
6 reactions and 16 genes.
The model file names no subsystems; reactions are grouped by the subsystem or pathway that their identifiers have in BiGG, VMH, KEGG or MetaCyc, so a group may be only a fragment of its pathway.
The model names genes by KEGG entries, such as reh:H16_B0364. These are probably homologs, not this organism's own genes.

1. ethylnitronate:oxygen 2-oxidoreductase (nitrite-forming) (rxn14250_c), EC 1.13.12.16
   Ethylnitronate + FMNH2 + O2 + H+ <-> H2O + FMN + Acetaldehyde + Nitrite  (cytosol)
   Genes: reh:H16_B0364 or reh:H16_B0658 or dit:C3V38_04315 or sclo:SCLO_2002470 or dpc:A6048_01645

2. ammonium-hydroxide:NADP+ oxidoreductase (rxn14028_c), EC 1.7.1.4
   Nitrite + 3 NADH + 4 H+ -> NH4OH + H2O + 3 NAD  (cytosol)
   Genes: dpc:A6048_03945 or diz:CT688_03920

3. ammonia:ferricytochrome-c oxidoreductase (rxn03978_c), EC 1.7.2.2
   2 H2O + NH3 + 6 Cytochrome c3+ <-> 7 H+ + Nitrite + 6 Cytochrome c2+  (cytosol)
   Genes: dak:DaAHT2_0048

4. reduced ferredoxin:dinitrogen oxidoreductase (ATP-hydrolysing) (rxn06874_c), EC 1.18.6.1
   N2 + 8 Reducedferredoxin + 16 H2O + 16 ATP <-> 8 Oxidizedferredoxin + 16 ADP + 16 Phosphate + 2 NH3 + 6 H+ + H2  (cytosol)
   Genes: dku:Desku_2205 or geo:Geob_2455

5. Cyanate Lyase (rxn33526_c), EC 4.2.1.104
   H2CO3 + Cyanate + H+ <-> Carbamate + CO2  (cytosol)
   Genes: dpc:A6048_14155

6. ATP:carbamate phosphotransferase (rxn01016_c), EC 2.7.2.2
   Carbamate + ATP <-> ADP + Carbamoylphosphate  (cytosol)
   Genes: fsu:Fisuc_0835 or dpc:A6048_08655 or haxi:HAALTHF_04080n or diz:CT688_08395 or fsy:FsymDg_3316